MAP3K1: predicted functional interactions
Reactome functional interaction network. Organism: Homo sapiens.

MAP3K1 has a predicted functional interaction (classifier score) with DYRK1B (0.91), GSK3B (0.92), HIPK2 (0.92), MAP3K8 (0.91), MAPK1 (0.92), MAPK8IP3 (0.91), MAPK9 (0.89), NEK2 (0.88), YWHAE (0.89).